Organism: Anthoceros agrestis
Source: MapMan bin assignment (PLAZA 5.0)

U11 small nuclear ribonucleoprotein particle (4):
AagrBONN_evm.TU.Sc2ySwM_344.4499, AagrBONN_evm.TU.Sc2ySwM_344.4993, AagrBONN_evm.TU.Sc2ySwM_362.520, AagrBONN_evm.TU.Sc2ySwM_368.2693

Small nuclear ribonucleoprotein particle (5):
AagrBONN_evm.TU.Sc2ySwM_117.3064__3065, AagrBONN_evm.TU.Sc2ySwM_344.2578, AagrBONN_evm.TU.Sc2ySwM_340.241, AagrBONN_evm.TU.Sc2ySwM_117.2831, AagrBONN_evm.TU.Sc2ySwM_228.5426

MapMan bin: RNA processing > pre-mRNA splicing > U12-type-intron-specific minor spliceosome
Identifier: 16.2.4
Parent bin: RNA processing > pre-mRNA splicing
Child terms with annotated genes: RNA processing > pre-mRNA splicing > U12-type-intron-specific minor spliceosome > U11 small nuclear ribonucleoprotein particle (snRNP) (4); RNA processing > pre-mRNA splicing > U12-type-intron-specific minor spliceosome > U11/U12 small nuclear ribonucleoprotein particle (snRNP) (5)
